# Pyrimidine metabolism - Lactococcus cremoris subsp. cremoris KW2
KEGG pathway llw00240
Organism: Lactococcus cremoris subsp. cremoris KW2 (Prokaryotes > Bacteria > Bacilli > Lactococcus)
Projected from a reference pathway through KEGG orthologs, so not all of it need apply to this organism.
Class: Metabolism > Nucleotide metabolism

[De novo pyrimidine biosynthesis, glutamine (+ PRPP) => UMP (module M00051, partly present)]
Step 1: L-Glutamine => Carbamoyl phosphate. 2 ATP + L-Glutamine + HCO3- + H2O <=> 2 ADP + Orthophosphate + L-Glutamate + Carbamoyl phosphate (R00575, EC 6.3.5.5). Catalysed by carbamoyl-phosphate synthase large subunit: carB (kw2_1357); carbamoyl-phosphate synthase small subunit: carA (kw2_1561).
Step 2: Carbamoyl phosphate => N-Carbamoyl-L-aspartate. Carbamoyl phosphate + L-Aspartate <=> Orthophosphate + N-Carbamoyl-L-aspartate (R01397, EC 2.1.3.2). Catalysed by aspartate carbamoyltransferase catalytic subunit: pyrB (kw2_1562).
Step 3: N-Carbamoyl-L-aspartate <=> (S)-Dihydroorotate. (S)-Dihydroorotate + H2O <=> N-Carbamoyl-L-aspartate (R01993, EC 3.5.2.3). Catalysed by dihydroorotase: pyrC (kw2_1008).
Step 4: (S)-Dihydroorotate <=> Orotate. (S)-Dihydroorotate + Fumarate <=> Orotate + Succinate (R01867, EC 1.3.98.1). Catalysed by dihydroorotate dehydrogenase (fumarate): kw2_1506. Alternatively: (S)-Dihydroorotate + NAD+ <=> Orotate + H+ + NADH (R01869, EC 1.3.1.14). Catalysed by dihydroorotate dehydrogenase electron transfer subunit: kw2_1333; dihydroorotate dehydrogenase (NAD+) catalytic subunit: kw2_1332.
Step 5: Orotate + 5-Phospho-alpha-D-ribose 1-diphosphate <=> Orotidine 5'-phosphate. Orotidine 5'-phosphate + Diphosphate <=> Orotate + 5-Phospho-alpha-D-ribose 1-diphosphate (R01870, EC 2.4.2.10). Catalysed by orotate phosphoribosyltransferase: pyrE (kw2_1007).
Step 6: Orotidine 5'-phosphate => UMP. Orotidine 5'-phosphate <=> UMP + CO2 (R00965, EC 4.1.1.23). Catalysed by orotidine-5'-phosphate decarboxylase: pyrF (kw2_1331).

[Pyrimidine deoxyribonucleotide biosynthesis, UDP => dTTP (module M00938, partly present)]
Step 1: UDP => dUDP. dUDP + Thioredoxin disulfide + H2O <=> Thioredoxin + UDP (R02018, EC 1.17.4.1). Catalysed by ribonucleoside-diphosphate reductase alpha chain: kw2_0977; ribonucleoside-diphosphate reductase beta chain: kw2_0976.
Step 2: dUDP <=> dUTP. Reaction R02331. No gene is listed for this step.
Step 3: dUTP => dUMP. dUTP + H2O <=> dUMP + Diphosphate (R02100, EC 3.6.1.23). Catalysed by dUTP diphosphatase: dut (kw2_0172).
Step 4: dUMP => dTMP. dUMP + 5,10-Methylenetetrahydrofolate <=> Dihydrofolate + dTMP (R02101, EC 2.1.1.45). Catalysed by thymidylate synthase: thyA (kw2_1502).
Step 5: dTMP => dTDP. ATP + dTMP <=> ADP + dTDP (R02094, EC 2.7.4.9). Catalysed by dTMP kinase: tmk (kw2_0397).
Step 6: dTDP <=> dTTP. Reaction R02093. No gene is listed for this step.

[Pyrimidine ribonucleotide biosynthesis, UMP => UDP/UTP,CDP/CTP (module M00052, partly present)]
Step 1: UMP <=> UDP. ATP + UMP <=> ADP + UDP (R00158, EC 2.7.4.22). Catalysed by uridylate kinase: pyrH (kw2_2065).
Step 2: UDP <=> UTP. Reaction R00156. No gene is listed for this step.
Step 3: UTP => CTP. ATP + UTP + Ammonia <=> ADP + Orthophosphate + CTP (R00571, EC 6.3.4.2). Catalysed by CTP synthase: pyrG (kw2_0447). Alternatively: ATP + UTP + L-Glutamine + H2O <=> ADP + Orthophosphate + CTP + L-Glutamate (R00573, EC 6.3.4.2). Catalysed by CTP synthase: pyrG.
Step 4: CTP <=> CDP. Reaction R00570. No gene is listed for this step.

[Further reactions]
- Uracil => UMP. UMP + Diphosphate <=> Uracil + 5-Phospho-alpha-D-ribose 1-diphosphate (R00966, EC 2.4.2.9). Catalysed by uracil phosphoribosyltransferase: upp (kw2_1985); pyrimidine operon attenuation protein / uracil phosphoribosyltransferase: pyrR (kw2_1564).
- UMP => Uridine. UMP + H2O <=> Uridine + Orthophosphate (R00963, EC 3.1.3.5). Catalysed by 5'-nucleotidase: kw2_1038.
- Uridine => UMP. ATP + Uridine <=> ADP + UMP (R00964, EC 2.7.1.48). Catalysed by uridine kinase: udk (kw2_1626).
- Uridine => UMP. UTP + Uridine <=> UDP + UMP (R00967). Catalysed by uridine kinase: udk.
- Uridine => UMP. GTP + Uridine <=> GDP + UMP (R00968, EC 2.7.1.48). Catalysed by uridine kinase: udk.
- Uridine => UMP. ITP + Uridine <=> IDP + UMP (R00970). Catalysed by uridine kinase: udk.
- Uridine <=> Uracil. Uridine + Orthophosphate <=> Uracil + alpha-D-Ribose 1-phosphate (R01876, EC 2.4.2.2, 2.4.2.3). Catalysed by pyrimidine-nucleoside phosphorylase: pdp (kw2_1385); uridine phosphorylase: udp (kw2_0786).
- Uridine => UMP. dGTP + Uridine <=> dGDP + UMP (R01880). Catalysed by uridine kinase: udk.
- Uridine => UMP. dTTP + Uridine <=> dTDP + UMP (R02097). Catalysed by uridine kinase: udk.
- Uridine => UMP. dCTP + Uridine <=> dCDP + UMP (R02327). Catalysed by uridine kinase: udk.
- Uridine => UMP. dUTP + Uridine <=> dUDP + UMP (R02332). Catalysed by uridine kinase: udk.
- dUMP => dUDP. ATP + dUMP <=> ADP + dUDP (R02098, EC 2.7.4.9). Catalysed by dTMP kinase: tmk.
- dUMP => Deoxyuridine. dUMP + H2O <=> Deoxyuridine + Orthophosphate (R02102, EC 3.1.3.5). Catalysed by 5'-nucleotidase: kw2_1038.
- Deoxyuridine => dUMP. ATP + Deoxyuridine <=> ADP + dUMP (R02099, EC 2.7.1.21). Catalysed by thymidine kinase: kw2_0546.
- Deoxyuridine <=> Uracil. Deoxyuridine + Orthophosphate <=> Uracil + 2-Deoxy-D-ribose 1-phosphate (R02484, EC 2.4.2.2, 2.4.2.3). Catalysed by pyrimidine-nucleoside phosphorylase: pdp; uridine phosphorylase: udp.
- dTMP => Thymidine. dTMP + H2O <=> Thymidine + Orthophosphate (R01569, EC 3.1.3.5). Catalysed by 5'-nucleotidase: kw2_1038.
- Thymidine => dTMP. ATP + Thymidine <=> ADP + dTMP (R01567, EC 2.7.1.21). Catalysed by thymidine kinase: kw2_0546.
- Thymidine <=> Thymine + 2-Deoxy-D-ribose 1-phosphate. Thymidine + Orthophosphate <=> Thymine + 2-Deoxy-D-ribose 1-phosphate (R01570, EC 2.4.2.2). Catalysed by pyrimidine-nucleoside phosphorylase: pdp.
- UTP => dUTP. UTP + Formate <=> dUTP + CO2 + H2O (R11635, EC 1.1.98.6). Catalysed by ribonucleoside-triphosphate reductase (formate): nrdD (kw2_0266).
- Cytosine <=> Cytidine. Cytidine + Orthophosphate <=> Cytosine + alpha-D-Ribose 1-phosphate (R02296, EC 2.4.2.2). Catalysed by pyrimidine-nucleoside phosphorylase: pdp.
- Cytidine => CMP. ATP + Cytidine <=> ADP + CMP (R00513, EC 2.7.1.48). Catalysed by uridine kinase: udk.
- CMP => Cytidine. CMP + H2O <=> Cytidine + Orthophosphate (R00511, EC 3.1.3.5). Catalysed by 5'-nucleotidase: kw2_1038.
- Cytidine => CMP. UTP + Cytidine <=> UDP + CMP (R00516). Catalysed by uridine kinase: udk.
- CMP <=> CDP. ATP + CMP <=> ADP + CDP (R00512, EC 2.7.4.25). Catalysed by CMP/dCMP kinase: cmk (kw2_1673).
- CDP => dCDP. dCDP + Thioredoxin disulfide + H2O <=> Thioredoxin + CDP (R02024, EC 1.17.4.1). Catalysed by ribonucleoside-diphosphate reductase alpha chain: kw2_0977; ribonucleoside-diphosphate reductase beta chain: kw2_0976.
- dCMP => dUMP. dCMP + H2O <=> dUMP + Ammonia (R01663, EC 3.5.4.12). Catalysed by dCMP deaminase: kw2_1087.
- dCMP => Deoxycytidine. dCMP + H2O <=> Deoxycytidine + Orthophosphate (R01664, EC 3.1.3.5). Catalysed by 5'-nucleotidase: kw2_1038.
- dCMP <=> dCDP. ATP + dCMP <=> ADP + dCDP (R01665, EC 2.7.4.25). Catalysed by CMP/dCMP kinase: cmk.
- Deoxycytidine => Deoxyuridine. Deoxycytidine + H2O <=> Deoxyuridine + Ammonia (R02485, EC 3.5.4.5). Catalysed by cytidine deaminase: kw2_1382.
- Cytidine => CMP. GTP + Cytidine <=> GDP + CMP (R00517, EC 2.7.1.48). Catalysed by uridine kinase: udk.
- Cytidine => CMP. dATP + Cytidine <=> dADP + CMP (R01548). Catalysed by uridine kinase: udk.
- Cytidine => Uridine. Cytidine + H2O <=> Uridine + Ammonia (R01878, EC 3.5.4.5). Catalysed by cytidine deaminase: kw2_1382.
- Cytidine => CMP. dGTP + Cytidine <=> dGDP + CMP (R02091). Catalysed by uridine kinase: udk.
- Cytidine => CMP. dCTP + Cytidine <=> dCDP + CMP (R02371). Catalysed by uridine kinase: udk.
- Cytidine => CMP. dUTP + Cytidine <=> dUDP + CMP (R02372). Catalysed by uridine kinase: udk.
- CTP => dCTP. CTP + Formate <=> dCTP + CO2 + H2O (R11636, EC 1.1.98.6). Catalysed by ribonucleoside-triphosphate reductase (formate): nrdD.
- 2',3'-Cyclic UMP => 3'-UMP. 2',3'-Cyclic UMP + H2O <=> 3'-UMP (R03538, EC 3.1.4.16). Catalysed by 2',3'-cyclic-nucleotide 2'-phosphodiesterase / 3'-nucleotidase: kw2_0304.
- 3'-UMP => Uridine. 3'-UMP + H2O <=> Uridine + Orthophosphate (R01877, EC 3.1.3.6). Catalysed by 2',3'-cyclic-nucleotide 2'-phosphodiesterase / 3'-nucleotidase: kw2_0304.
- 2',3'-Cyclic CMP => 3'-CMP. 2',3'-Cyclic CMP + H2O <=> 3'-CMP (R03929, EC 3.1.4.16). Catalysed by 2',3'-cyclic-nucleotide 2'-phosphodiesterase / 3'-nucleotidase: kw2_0304.
- 3'-CMP => Cytidine. 3'-CMP + H2O <=> Cytidine + Orthophosphate (R02370, EC 3.1.3.6). Catalysed by 2',3'-cyclic-nucleotide 2'-phosphodiesterase / 3'-nucleotidase: kw2_0304.
